Organism: Daucus carota
Source: MapMan bin assignment (PLAZA 5.0)

Phenylalanine ammonia lyase activity (6):
DCAR_026307 DCAR_017697 DCAR_014989 DCAR_020833 DCAR_017044 DCAR_013676

Cinnamate 4-hydroxylase (2):
DCAR_018641, DCAR_027611

Ligase (2):
DCAR_021385, DCAR_025617

MapMan bin: Secondary metabolism > phenolics > p-coumaroyl-CoA biosynthesis
Identifier: 9.2.1
Parent bin: Secondary metabolism > phenolics
Child terms with annotated genes: Secondary metabolism > phenolics > p-coumaroyl-CoA biosynthesis > phenylalanine ammonia lyase activity (6); Secondary metabolism > phenolics > p-coumaroyl-CoA biosynthesis > cinnamate 4-hydroxylase (C4H) (2); Secondary metabolism > phenolics > p-coumaroyl-CoA biosynthesis > p-coumarate:CoA ligase (4CL) (2)
